MapMan bin: RNA biosynthesis > organelle machineries > RNA polymerase activities > plastid-encoded RNA polymerase (PEP) complex > regulatory co-factors > PRDA1 FSD2-interacting factor
Species: Ostreococcus lucimarinus
Database: MapMan bin assignment (Mercator4 X4, Ensembl Plants 39)
Identifier: 15.9.1.2.3.10
Parent bin: RNA biosynthesis > organelle machineries > RNA polymerase activities > plastid-encoded RNA polymerase (PEP) complex > regulatory co-factors

Genes assigned to this bin (1):
- OSTLU_87757 (hypothetical protein)
